One subsystem of EMBL GEMs Pontibacillus litoralis JSM 072002, a genome-scale metabolic model of Pontibacillus litoralis JSM 072002: 5 reactions and 1 gene.
The model file names no subsystems; reactions are grouped by the subsystem or pathway that their identifiers have in BiGG, VMH, KEGG or MetaCyc, so a group may be only a fragment of its pathway.

- Ubiquinol-8 [cytosol] + Nitrate [periplasm] -> Ubiquinone-8 [cytosol] + H2O [periplasm] + Nitrite [periplasm]. Nitrate reductase (Ubiquinol-8), no gene assigned.
- 3 Ubiquinol-8 [cytosol] + 2 H+ [periplasm] + Nitrite [periplasm] -> 3 Ubiquinone-8 [cytosol] + 2 H2O [periplasm] + Ammonium [periplasm]. Nitrite Reductase (Ubiquinole-8, periplasm), no gene assigned.
- 3 Menaquinol 8 [cytosol] + 2 H+ [periplasm] + Nitrite [periplasm] -> 3 Menaquinone 8 [cytosol] + 2 H2O [periplasm] + Ammonium [periplasm]. Nitrite Reductase (Menaquinole-8, periplasm), no gene assigned.
- Nicotinamide adenine dinucleotide - reduced + 2 Nitric oxide + 2 O2 -> H+ + Nicotinamide adenine dinucleotide + 2 Nitrate in the cytosol. Nitric oxide dioxygenase (EC 1.14.12.17), encoded by WP_036835180.1.
- Nicotinamide adenine dinucleotide phosphate - reduced + 2 Nitric oxide + 2 O2 -> H+ + Nicotinamide adenine dinucleotide phosphate + 2 Nitrate in the cytosol. Nitric oxide dioxygenase (EC 1.14.12.17), encoded by WP_036835180.1.

Subsystem: Nitrogen metabolism